S-adenosyl-L-methionine biosynthesis in Rhodococcus spongiicola

Class: Amino-acid biosynthesis. Proteins placed by automatic annotation (unreviewed entries).

Sub-pathway: S-adenosyl-L-methionine from L-methionine
Step 1 of 1: methionine adenosyltransferase (EC 2.5.1.6). Genes: metK (EF834_09810, A0A438AXJ1)
  L-methionine + ATP + H2O = S-adenosyl-L-methionine + phosphate + diphosphate [RHEA:21080]
